Target: A6JSD1
Organism: Rattus norvegicus (translated from human by orthology)
Evidence: text mining, prediction, high-throughput screens or automatic expansion of pathway diagrams; not curated as such by hand
Identifier: A6JSD1

Text-mined or predicted regulation:
1. Transcription factors without a cited paper, each regulates transcription of A6JSD1: A0A8I5ZMQ8 [ENCODE-proximal, HOCOMOCO, JASPAR, PAZAR, DoRothEA confidence C]; A6IHU9, E2f4, Egr1, Esr1, Zfp263 [PAZAR, DoRothEA confidence D]